A KEGG organism pathway
Organism: Rugosibacter aromaticivorans (Prokaryotes > Bacteria > Betaproteobacteria > Rugosibacter)
Derived from the reference map by orthology, which does not show that the pathway is active here.

[Reaction sequence 1]
1. Catechol => 2-Hydroxymuconate semialdehyde. Catechol + Oxygen <=> 2-Hydroxymuconate semialdehyde (R00816, EC 1.13.11.2). Catalysed by catechol 2,3-dioxygenase: PG1C_04305, PG1C_06350, PG1C_06360, PG1C_11320.
2. 2-Hydroxymuconate semialdehyde => 2-Hydroxymuconate. 2-Hydroxymuconate semialdehyde + NAD+ + H2O <=> 2-Hydroxymuconate + NADH + H+ (R02762, EC 1.2.1.85). Catalysed by aminomuconate-semialdehyde/2-hydroxymuconate-6-semialdehyde dehydrogenase: PG1C_09710.
3. 2-Hydroxymuconate <=> gamma-Oxalocrotonate (R03966, EC 5.3.2.6). Catalysed by 4-oxalocrotonate tautomerase: PG1C_14080.
4. gamma-Oxalocrotonate => 2-Hydroxy-2,4-pentadienoate. gamma-Oxalocrotonate <=> 2-Hydroxy-2,4-pentadienoate + CO2 (R02602, EC 4.1.1.77). Catalysed by 2-oxo-3-hexenedioate decarboxylase: PG1C_09715, PG1C_14085.
- Alternative to steps 2-4: 2-Hydroxymuconate semialdehyde => 2-Hydroxy-2,4-pentadienoate. 2-Hydroxy-2,4-pentadienoate + Formate <=> 2-Hydroxymuconate semialdehyde + H2O (R02604, EC 3.7.1.9). Catalysed by 2-hydroxymuconate-semialdehyde hydrolase: PG1C_08185, PG1C_11270.
5. 2-Hydroxy-2,4-pentadienoate => 4-Hydroxy-2-oxopentanoate. 2-Hydroxy-2,4-pentadienoate + H2O <=> 4-Hydroxy-2-oxopentanoate (R02601, EC 4.2.1.80). Catalysed by 2-oxopent-4-enoate/cis-2-oxohex-4-enoate hydratase: PG1C_14105.
6. 4-Hydroxy-2-oxopentanoate => Pyruvate + Acetaldehyde. Acetaldehyde + Pyruvate <=> 4-Hydroxy-2-oxopentanoate (R00750, EC 4.1.3.39). Catalysed by 4-hydroxy-2-oxovalerate/4-hydroxy-2-oxohexanoate aldolase: PG1C_14090.
7. Acetaldehyde <=> Acetyl-CoA. Acetaldehyde + CoA + NAD+ <=> Acetyl-CoA + NADH + H+ (R00228, EC 1.2.1.10). Catalysed by acetaldehyde/propanal dehydrogenase: PG1C_14095.
8. New starting compound: 4-Methylcatechol => 2-Hydroxy-5-methyl-cis,cis-muconic semialdehyde. 4-Methylcatechol + Oxygen <=> 2-Hydroxy-5-methyl-cis,cis-muconic semialdehyde (R05295, EC 1.13.11.2). Catalysed by catechol 2,3-dioxygenase: PG1C_04305, PG1C_06350, PG1C_06360, PG1C_11320.
9. 2-Hydroxy-5-methyl-cis,cis-muconic semialdehyde => 2-Hydroxy-5-methyl-cis,cis-muconate. 2-Hydroxy-5-methyl-cis,cis-muconic semialdehyde + NAD+ + H2O <=> 2-Hydroxy-5-methyl-cis,cis-muconate + NADH + H+ (R05353, EC 1.2.1.85). Catalysed by aminomuconate-semialdehyde/2-hydroxymuconate-6-semialdehyde dehydrogenase: PG1C_09710.
10. 2-Hydroxy-5-methyl-cis,cis-muconate <=> 2-Oxo-5-methyl-cis-muconate (R05389, EC 5.3.2.6). Catalysed by 4-oxalocrotonate tautomerase: PG1C_14080.
11. 2-Oxo-5-methyl-cis-muconate => 2-Hydroxy-cis-hex-2,4-dienoate. 2-Oxo-5-methyl-cis-muconate <=> 2-Hydroxy-cis-hex-2,4-dienoate + CO2 (R05374, EC 4.1.1.77). Catalysed by 2-oxo-3-hexenedioate decarboxylase: PG1C_09715, PG1C_14085.
- Alternative to steps 9-11: 2-Hydroxy-5-methyl-cis,cis-muconic semialdehyde => 2-Hydroxy-cis-hex-2,4-dienoate. 2-Hydroxy-5-methyl-cis,cis-muconic semialdehyde + H2O <=> Formate + 2-Hydroxy-cis-hex-2,4-dienoate (R05865, EC 3.7.1.9). Catalysed by 2-hydroxymuconate-semialdehyde hydrolase: PG1C_08185, PG1C_11270.
12. 2-Hydroxy-cis-hex-2,4-dienoate => 4-Hydroxy-2-oxohexanoic acid. 2-Hydroxy-cis-hex-2,4-dienoate + H2O <=> 4-Hydroxy-2-oxohexanoic acid (R05864, EC 4.2.1.132). Catalysed by 2-oxopent-4-enoate/cis-2-oxohex-4-enoate hydratase: PG1C_14105.
13. 4-Hydroxy-2-oxohexanoic acid => Pyruvate + Propanal. Propanal + Pyruvate <=> 4-Hydroxy-2-oxohexanoic acid (R05298, EC 4.1.3.43). Catalysed by 4-hydroxy-2-oxovalerate/4-hydroxy-2-oxohexanoate aldolase: PG1C_14090.
14. Propanal => Propanoyl-CoA. Propanal + NAD+ + CoA <=> Propanoyl-CoA + NADH + H+ (R09097, EC 1.2.1.87). Catalysed by acetaldehyde/propanal dehydrogenase: PG1C_14095.

[Further reactions]
- 2-Hydroxycyclohexane-1-carbonyl-CoA => 2-Oxocyclohexane-1-carbonyl-CoA. 2-Hydroxycyclohexane-1-carbonyl-CoA + NAD+ <=> 2-Oxocyclohexane-1-carbonyl-CoA + NADH + H+ (R05582, EC 1.1.1.-). Catalysed by 2-hydroxycyclohexanecarboxyl-CoA dehydrogenase: PG1C_01020.
- 2-Oxocyclohexane-1-carbonyl-CoA => Pimeloyl-CoA. 2-Oxocyclohexane-1-carbonyl-CoA + H2O <=> Pimeloyl-CoA (R05592, EC 3.1.2.-). Catalysed by 2-ketocyclohexanecarboxyl-CoA hydrolase: PG1C_02165.
- Benzene => Phenol. Benzene + Oxygen + NADH + H+ <=> Phenol + NAD+ + H2O (R10042, EC 1.14.13.244). Catalysed by phenol/toluene 2-monooxygenase (NADH) P3/A3: PG1C_06895; phenol/toluene 2-monooxygenase (NADH) P1/A1: PG1C_06905; phenol/toluene 2-monooxygenase (NADH) P2/A2: PG1C_06900; phenol/toluene 2-monooxygenase (NADH) P4/A4: PG1C_06890; phenol/toluene 2-monooxygenase (NADH) P5/A5: PG1C_06885.
- Phenol => Catechol. Phenol + Oxygen + NADH + H+ <=> Catechol + NAD+ + H2O (R10043, EC 1.14.13.244). Catalysed by phenol/toluene 2-monooxygenase (NADH) P3/A3: PG1C_06895; phenol/toluene 2-monooxygenase (NADH) P1/A1: PG1C_06905; phenol/toluene 2-monooxygenase (NADH) P2/A2: PG1C_06900; phenol/toluene 2-monooxygenase (NADH) P4/A4: PG1C_06890; phenol/toluene 2-monooxygenase (NADH) P5/A5: PG1C_06885.
- Cyclohexane-1-carboxylate => trans-4-Hydroxycyclohexanecarboxylate. Cyclohexane-1-carboxylate + 2 Reduced ferredoxin + Oxygen + 2 H+ <=> trans-4-Hydroxycyclohexanecarboxylate + 2 Oxidized ferredoxin + H2O (R13327, EC 1.14.15.40). Catalysed by ferredoxin, 2Fe-2S: PG1C_03145.
- 3,4-Dihydroxybenzoate => 4-Carboxy-2-hydroxymuconate semialdehyde. 3,4-Dihydroxybenzoate + Oxygen <=> 4-Carboxy-2-hydroxymuconate semialdehyde (R01632, EC 1.13.11.8). Catalysed by protocatechuate 4,5-dioxygenase, beta chain: PG1C_06460.
- 3-Hydroxypimeloyl-CoA => 3-Oxopimeloyl-CoA. 3-Hydroxypimeloyl-CoA + NAD+ <=> 3-Oxopimeloyl-CoA + NADH + H+ (R05305, EC 1.1.1.35). Catalysed by 3-hydroxyacyl-CoA dehydrogenase / enoyl-CoA hydratase / 3-hydroxybutyryl-CoA epimerase: PG1C_02000.
- Glutaryl-CoA => Crotonoyl-CoA. Glutaryl-CoA + Electron-transferring flavoprotein <=> Crotonoyl-CoA + Reduced electron-transferring flavoprotein + CO2 (R02488, EC 1.3.8.6). Catalysed by glutaryl-CoA dehydrogenase: PG1C_01990.
- Crotonoyl-CoA => (S)-3-Hydroxybutanoyl-CoA. (S)-3-Hydroxybutanoyl-CoA <=> Crotonoyl-CoA + H2O (R03026, EC 4.2.1.17). Catalysed by enoyl-CoA hydratase: PG1C_05830; 3-hydroxyacyl-CoA dehydrogenase / enoyl-CoA hydratase / 3-hydroxybutyryl-CoA epimerase: PG1C_02000.
- (S)-3-Hydroxybutanoyl-CoA => Acetoacetyl-CoA. (S)-3-Hydroxybutanoyl-CoA + NADP+ <=> Acetoacetyl-CoA + NADPH + H+ (R01976, EC 1.1.1.157). Catalysed by 3-hydroxybutyryl-CoA dehydrogenase: PG1C_12665.
- Acetoacetyl-CoA => Acetyl-CoA. 2 Acetyl-CoA <=> CoA + Acetoacetyl-CoA (R00238, EC 2.3.1.9). Catalysed by acetyl-CoA C-acetyltransferase: PG1C_01995, PG1C_10620, PG1C_11305.
- 3-Sulfocatechol => 2-Hydroxymuconate. 3-Sulfocatechol + Oxygen + H2O <=> 2-Hydroxymuconate + Sulfite (R07795, EC 1.13.11.2). Catalysed by catechol 2,3-dioxygenase: PG1C_04305, PG1C_06350, PG1C_06360, PG1C_11320.
- Benzoate => (1R,6S)-1,6-Dihydroxycyclohexa-2,4-diene-1-carboxylate. Benzoate + NADH + H+ + Oxygen <=> (1R,6S)-1,6-Dihydroxycyclohexa-2,4-diene-1-carboxylate + NAD+ (R05621, EC 1.14.12.10). Catalysed by benzoate/toluate 1,2-dioxygenase subunit alpha: PG1C_04385, PG1C_05650, PG1C_11580; benzoate/toluate 1,2-dioxygenase subunit beta: PG1C_04390, PG1C_05655, PG1C_06450, PG1C_11585; benzoate/toluate 1,2-dioxygenase reductase component: PG1C_02970.
- (1R,6S)-1,6-Dihydroxycyclohexa-2,4-diene-1-carboxylate => Catechol. (1R,6S)-1,6-Dihydroxycyclohexa-2,4-diene-1-carboxylate + NAD+ <=> Catechol + NADH + CO2 + H+ (R00813, EC 1.3.1.25). Catalysed by dihydroxycyclohexadiene carboxylate dehydrogenase: PG1C_04535.
- Benzoate => (1R,6S)-1,6-Dihydroxycyclohexa-2,4-diene-1-carboxylate. Benzoate + NADPH + H+ + Oxygen <=> (1R,6S)-1,6-Dihydroxycyclohexa-2,4-diene-1-carboxylate + NADP+ (R05622, EC 1.14.12.10). Catalysed by benzoate/toluate 1,2-dioxygenase subunit alpha: PG1C_04385, PG1C_05650, PG1C_11580; benzoate/toluate 1,2-dioxygenase subunit beta: PG1C_04390, PG1C_05655, PG1C_06450, PG1C_11585; benzoate/toluate 1,2-dioxygenase reductase component: PG1C_02970.

This pathway is Benzoate degradation - Rugosibacter aromaticivorans.
KEGG pathway rbu00362
Class: Metabolism > Xenobiotics biodegradation and metabolism

[Modules complete in this genome]
- Benzoate degradation, benzoate => catechol / methylbenzoate => methylcatechol (M00551)
- Catechol meta-cleavage, catechol => acetyl-CoA / 4-methylcatechol => propanoyl-CoA (M00569)
